Organism: Helicobacter japonicus. Proteins placed by automatic annotation (unreviewed entries).

Sub-pathway: IMP from 5-formamido-1-(5-phospho-D-ribosyl)imidazole-4-carboxamide
Step 1 of 1: IMP cyclohydrolase (EC 3.5.4.10); phosphoribosylaminoimidazolecarboxamide formyltransferase (EC 2.1.2.3). Genes: purH (LS65_000330, A0A4U8TRD2)
  IMP + H2O = 5-formamido-1-(5-phospho-D-ribosyl)imidazole-4-carboxamide [RHEA:18445]
  (6R)-10-formyltetrahydrofolate + 5-amino-1-(5-phospho-beta-D-ribosyl)imidazole-4-carboxamide = 5-formamido-1-(5-phospho-D-ribosyl)imidazole-4-carboxamide + (6S)-5,6,7,8-tetrahydrofolate [RHEA:22192]

Sub-pathway: N(1)-(5-phospho-D-ribosyl)glycinamide from 5-phospho-alpha-D-ribose 1-diphosphate
Step 1 of 2: amidophosphoribosyltransferase (EC 2.4.2.14). Genes: purF (LS65_000300, A0A4U8TRW2)
  5-phospho-beta-D-ribosylamine + L-glutamate + diphosphate = 5-phospho-alpha-D-ribose 1-diphosphate + L-glutamine + H2O [RHEA:14905]
Step 2 of 2: phosphoribosylamine--glycine ligase (EC 6.3.4.13). Genes: purD (LS65_003730, A0A4U8TNS1)
  5-phospho-beta-D-ribosylamine + glycine + ATP = N(1)-(5-phospho-beta-D-ribosyl)glycinamide + ADP + phosphate + H(+) [RHEA:17453]

Sub-pathway: N(2)-formyl-N(1)-(5-phospho-D-ribosyl)glycinamide from N(1)-(5-phospho-D-ribosyl)glycinamide (10-formyl THF route)
Step 1 of 1: phosphoribosylglycinamide formyltransferase 1 (EC 2.1.2.2). Genes: purN (LS65_000150, A0A4U8TVW0)
  N(1)-(5-phospho-beta-D-ribosyl)glycinamide + (6R)-10-formyltetrahydrofolate = N(2)-formyl-N(1)-(5-phospho-beta-D-ribosyl)glycinamide + (6S)-5,6,7,8-tetrahydrofolate + H(+) [RHEA:15053]

Sub-pathway: 5-amino-1-(5-phospho-D-ribosyl)imidazole from N(2)-formyl-N(1)-(5-phospho-D-ribosyl)glycinamide
Step 1 of 2: phosphoribosylformylglycinamidine synthase (EC 6.3.5.3). Genes: purS (LS65_007195, A0A4U8TK30), purL (LS65_005495, A0A4U8TMP4)
  N(2)-formyl-N(1)-(5-phospho-beta-D-ribosyl)glycinamide + L-glutamine + ATP + H2O = 2-formamido-N(1)-(5-O-phospho-beta-D-ribosyl)acetamidine + L-glutamate + ADP + phosphate + H(+) [RHEA:17129]
Step 1 of 2: phosphoribosylformylglycinamidine synthase (EC 6.3.5.3); glutaminase (EC 3.5.1.2). Genes: purQ (LS65_007190, A0A4U8TKM3)
  N(2)-formyl-N(1)-(5-phospho-beta-D-ribosyl)glycinamide + L-glutamine + ATP + H2O = 2-formamido-N(1)-(5-O-phospho-beta-D-ribosyl)acetamidine + L-glutamate + ADP + phosphate + H(+) [RHEA:17129]
  L-glutamine + H2O = L-glutamate + NH4(+) [RHEA:15889]
Step 2 of 2: phosphoribosylformylglycinamidine cyclo-ligase (EC 6.3.3.1). Genes: purM (LS65_001955, A0A4U8TQJ1)
  2-formamido-N(1)-(5-O-phospho-beta-D-ribosyl)acetamidine + ATP = 5-amino-1-(5-phospho-beta-D-ribosyl)imidazole + ADP + phosphate + H(+) [RHEA:23032]

Sub-pathway: 5-amino-1-(5-phospho-D-ribosyl)imidazole-4-carboxylate from 5-amino-1-(5-phospho-D-ribosyl)imidazole (N5-CAIR route)
Step 2 of 2: 5-(carboxyamino)imidazole ribonucleotide mutase (EC 5.4.99.18). Genes: purE (LS65_006815, A0A4U8TMP2)
  5-carboxyamino-1-(5-phospho-D-ribosyl)imidazole + H(+) = 5-amino-1-(5-phospho-D-ribosyl)imidazole-4-carboxylate [RHEA:13193]

Sub-pathway: 5-amino-1-(5-phospho-D-ribosyl)imidazole-4-carboxamide from 5-amino-1-(5-phospho-D-ribosyl)imidazole-4-carboxylate
Step 1 of 2: phosphoribosylaminoimidazolesuccinocarboxamide synthase (EC 6.3.2.6). Genes: purC (LS65_007200, A0A4U8TP71)
  5-amino-1-(5-phospho-D-ribosyl)imidazole-4-carboxylate + L-aspartate + ATP = (2S)-2-[5-amino-1-(5-phospho-beta-D-ribosyl)imidazole-4-carboxamido]succinate + ADP + phosphate + 2 H(+) [RHEA:22628]
Step 2 of 2: adenylosuccinate lyase (EC 4.3.2.2). Genes: LS65_001130 (A0A4U8TRV8)
  N(6)-(1,2-dicarboxyethyl)-AMP = fumarate + AMP [RHEA:16853]
  (2S)-2-[5-amino-1-(5-phospho-beta-D-ribosyl)imidazole-4-carboxamido]succinate = 5-amino-1-(5-phospho-beta-D-ribosyl)imidazole-4-carboxamide + fumarate [RHEA:23920]

Sub-pathway: formate from 10-formyl-5,6,7,8-tetrahydrofolate
Step 1 of 1: formyltetrahydrofolate deformylase (EC 3.5.1.10). Genes: purU (LS65_007955, A0A4U8TL63)
  (6R)-10-formyltetrahydrofolate + H2O = (6S)-5,6,7,8-tetrahydrofolate + formate + H(+) [RHEA:19833]

Pathway: IMP biosynthesis via de novo pathway (purine metabolism) in Helicobacter japonicus.
